MapMan bin: RNA processing > organelle machinery > pre-mRNA splicing > mitochondrial RNA splicing > group-II intron splicing > trans-splicing factor (OTP43)
Species: Oryza sativa Kitaake
Database: MapMan bin assignment (PLAZA 5.0)
Identifier: 16.11.4.2.1.6
Parent bin: RNA processing > organelle machinery > pre-mRNA splicing > mitochondrial RNA splicing > group-II intron splicing

Genes assigned to this bin (1):
- OsKitaake02g286800
